Organism: Monilinia vaccinii-corymbosi. Proteins placed by automatic annotation (unreviewed entries).

Other members. Genes: DSL72_004565 (A0A8A3P9W4)

Pathway: creatine biosynthesis (amine and polyamine biosynthesis) in Monilinia vaccinii-corymbosi.
